tRNA modification in Cycloclasticus zancles 78-ME

Genome GCF_000442595.1 (Gammaproteobacteria); 37 of 67 orthologous groups present.

- DusA, tRNA-dihydrouridine synthase (COG0042; EC 1.3.1.91): CYCME_RS02920 (WP_236886360.1, 313 aa), CYCME_RS09065 (WP_020932820.1, 326 aa)
  (1) 5,6-dihydrouridine(20) in tRNA + NADP(+) = uridine(20) in tRNA + NADPH + H(+). (2) 5,6-dihydrouridine(20) in tRNA + NAD(+) = uridine(20) in tRNA + NADH + H(+)
- MiaA, tRNA A37 N6-isopentenylltransferase MiaA (COG0324; EC 2.5.1.75): CYCME_RS04455 (WP_020932243.1, 312 aa)
  adenosine(37) in tRNA + dimethylallyl diphosphate = N(6)-dimethylallyladenosine(37) in tRNA + diphosphate
- MiaB, tRNA A37 methylthiotransferase MiaB (COG0621; EC 2.8.4.3): CYCME_RS03870 (WP_236886362.1, 445 aa), CYCME_RS05445 (WP_020932356.1, 428 aa)
  N(6)-dimethylallyladenosine(37) in tRNA + (sulfur carrier)-SH + AH2 + 2 S-adenosyl-L-methionine = 2-methylsulfanyl-N(6)-dimethylallyladenosine(37) in tRNA + (sulfur carrier)-H + 5'-deoxyadenosine + L-methionine + A + S-adenosyl-L-homocysteine + 2 H(+)
- TsaB, tRNA A37 threonylcarbamoyladenosine modification protein TsaB (COG1214): CYCME_RS09010 (WP_015005547.1, 229 aa)
- TsaC, tRNA A37 threonylcarbamoyladenosine synthetase subunit TsaC/SUA5/YrdC (COG0009; EC 2.7.7.87): CYCME_RS01620 (WP_015006901.1, 184 aa), CYCME_RS09005 (WP_020932814.1, 211 aa)
  L-threonine + hydrogencarbonate + ATP = L-threonylcarbamoyladenylate + diphosphate + H2O
- TsaD, tRNA A37 threonylcarbamoyltransferase TsaD (COG0533; EC 2.3.1.234): CYCME_RS00495 (WP_015004911.1, 344 aa)
  L-threonylcarbamoyladenylate + adenosine(37) in tRNA = N(6)-L-threonylcarbamoyladenosine(37) in tRNA + AMP + H(+)
- TsaE, tRNA A37 threonylcarbamoyladenosine biosynthesis protein TsaE (COG0802): CYCME_RS04440 (WP_020932240.1, 138 aa)
- Bud32, tRNA A37 threonylcarbamoyltransferase component Bud32 (COG3642): CYCME_RS03385 (WP_020932158.1, 223 aa)
- TrmB, tRNA G46 N7-methylase TrmB (COG0220; EC 2.1.1.33): CYCME_RS00400 (WP_020931794.1, 232 aa)
  guanosine(46) in tRNA + S-adenosyl-L-methionine = N(7)-methylguanosine(46) in tRNA + S-adenosyl-L-homocysteine
- TrmD, tRNA G37 N-methylase TrmD (COG0336; EC 2.1.1.228): CYCME_RS08375 (WP_016389535.1, 253 aa)
  guanosine(37) in tRNA + S-adenosyl-L-methionine = N(1)-methylguanosine(37) in tRNA + S-adenosyl-L-homocysteine + H(+)
- MnmA, tRNA U34 2-thiouridine synthase MnmA/TrmU, contains the PP-loop ATPase domain (COG0482; EC 2.8.1.13): CYCME_RS00115 (WP_015004836.1, 346 aa), CYCME_RS06155 (WP_015005977.1, 365 aa)
  S-sulfanyl-L-cysteinyl-[protein] + uridine(34) in tRNA + AH2 + ATP = 2-thiouridine(34) in tRNA + L-cysteinyl-[protein] + A + AMP + diphosphate + H(+)
- MnmE, tRNA U34 5-carboxymethylaminomethyl modifying GTPase MnmE/TrmE (COG0486): CYCME_RS12520 (WP_020933232.1, 450 aa)
- MnmG, tRNA U34 5-carboxymethylaminomethyl modifying enzyme MnmG/GidA (COG0445): CYCME_RS12340 (WP_015007017.1, 624 aa)
- PcnB, tRNA nucleotidyltransferase/poly(A) polymerase (COG0617; EC 2.7.7.72): CYCME_RS00470 (WP_041230467.1, 408 aa), CYCME_RS10785 (WP_015005242.1, 434 aa)
  a tRNA precursor + 2 CTP + ATP = a tRNA with a 3' CCA end + 3 diphosphate
- QueA, S-adenosylmethionine:tRNA-ribosyltransferase-isomerase (queuine synthetase) (COG0809; EC 2.4.99.17): CYCME_RS05680 (WP_015006075.1, 342 aa)
  7-aminomethyl-7-carbaguanosine(34) in tRNA + S-adenosyl-L-methionine = epoxyqueuosine(34) in tRNA + adenine + L-methionine + 2 H(+)
- QueC, 7-cyano-7-deazaguanine synthase (queuosine biosynthesis) (COG0603; EC 6.3.4.20): CYCME_RS10520 (WP_015005290.1, 224 aa)
  7-carboxy-7-carbaguanine + NH4(+) + 2 ATP = 7-cyano-7-carbaguanine + 2 AMP + 2 diphosphate + 2 H(+)
- QueD, 6-pyruvoyl-tetrahydropterin synthase (COG0720; EC 4.1.2.50): CYCME_RS09970 (WP_015005366.1, 134 aa)
  7,8-dihydroneopterin 3'-triphosphate + H2O = 6-carboxy-5,6,7,8-tetrahydropterin + triphosphate + acetaldehyde + 2 H(+)
- QueE, 7-carboxy-7-deazaguanine synthase NrdG/QueE (COG0602; EC:4.3.99.3): CYCME_RS10525 (WP_020933005.1, 215 aa)
  6-carboxy-5,6,7,8-tetrahydropterin + H(+) = 7-carboxy-7-carbaguanine + NH4(+)
- QueFC, NADPH-dependent 7-cyano-7-deazaguanine reductase QueF, C-terminal domain (COG0780; EC 1.7.1.13): CYCME_RS09320 (WP_016389693.1, 129 aa)
  7-aminomethyl-7-carbaguanine + 2 NADP(+) = 7-cyano-7-carbaguanine + 2 NADPH + 3 H(+)
- QueG, Epoxyqueuosine reductase QueG (queuosine biosynthesis) (COG1600; EC 1.17.99.6): CYCME_RS04430 (WP_020932238.1, 360 aa)
  epoxyqueuosine(34) in tRNA + AH2 = queuosine(34) in tRNA + A + H2O
- SpoU, tRNA G18 (ribose-2'-O)-methylase SpoU (COG0566; EC 2.1.1.34): CYCME_RS09175 (WP_015005513.1, 251 aa)
  guanosine(18) in tRNA + S-adenosyl-L-methionine = 2'-O-methylguanosine(18) in tRNA + S-adenosyl-L-homocysteine + H(+)
- TadA, tRNA(Arg) A34 adenosine deaminase TadA (COG0590; EC 3.5.4.33): CYCME_RS09630 (WP_020932893.1, 149 aa)
  adenosine(34) in tRNA + H2O + H(+) = inosine(34) in tRNA + NH4(+)
- RluF, tRNA(Tyr)-35 pseudouridylate synthase RluF (COG1187): CYCME_RS08970 (WP_015005555.1, 264 aa)
- Tgt, Queuine/archaeosine tRNA-ribosyltransferase (COG0343; EC 2.4.2.29): CYCME_RS05685 (WP_015006074.1, 371 aa)
  7-aminomethyl-7-carbaguanine + guanosine(34) in tRNA = 7-aminomethyl-7-carbaguanosine(34) in tRNA + guanine
- TilS, tRNA(Ile)-lysidine synthase TilS/MesJ or tRNA-C32 2-thiocytidine synthase TtcA (COG0037; EC 6.3.4.19;EC 2.8.1.-): CYCME_RS07620 (WP_020932685.1, 442 aa), CYCME_RS10005 (WP_020932934.1, 287 aa)
  cytidine(34) in tRNA(Ile2) + L-lysine + ATP = lysidine(34) in tRNA(Ile2) + AMP + diphosphate + H(+)
- Trm4, tRNA-C34 or C48 C5-methylase Trm4/Trm9 (COG0144; EC:2.1.1.229;EC 2.1.1.-): CYCME_RS01580 (WP_020931930.1, 438 aa)
  5-(carboxymethyl)uridine(34) in tRNA + S-adenosyl-L-methionine = 5-(2-methoxy-2-oxoethyl)uridine(34) in tRNA + S-adenosyl-L-homocysteine
- Trm7, tRNA-C32/G34 (ribose-2'-O)-methylase Trm7 (COG0293; EC 2.1.1.205): CYCME_RS04970 (WP_020932302.1, 206 aa)
  cytidine(32)/guanosine(34) in tRNA + 2 S-adenosyl-L-methionine = 2'-O-methylcytidine(32)/2'-O-methylguanosine(34) in tRNA + 2 S-adenosyl-L-homocysteine + 2 H(+)
- TrmA, tRNA/tmRNA/rRNA uracil-C5-methylase, TrmA/RlmC/RlmD family (COG2265; EC 2.1.1.35;EC 2.1.1.189;EC 2.1.1.190): CYCME_RS08495 (WP_020932762.1, 442 aa)
  uridine(54) in tRNA + S-adenosyl-L-methionine = 5-methyluridine(54) in tRNA + S-adenosyl-L-homocysteine + H(+); uridine(747) in 23S rRNA + S-adenosyl-L-methionine = 5-methyluridine(747) in 23S rRNA + S-adenosyl-L-homocysteine + H(+); uridine(1939) in 23S rRNA + S-adenosyl-L-methionine = 5-methyluridine(1939) in 23S rRNA + S-adenosyl-L-homocysteine + H(+)
- TrmJ, tRNA-C32,U32 (ribose-2'-O)-methylase TrmJ or a related methyltransferase (COG0565; EC 2.1.1.200): CYCME_RS05710 (WP_041932912.1, 272 aa)
  (1) cytidine(32) in tRNA + S-adenosyl-L-methionine = 2'-O-methylcytidine(32) in tRNA + S-adenosyl-L-homocysteine + H(+). (2) uridine(32) in tRNA + S-adenosyl-L-methionine = 2'-O-methyluridine(32) in tRNA + S-adenosyl-L-homocysteine + H(+)
- CmoB, tRNA-U34 carboxymethyltransferase CmoB (COG0500; EC 2.5.1.-): CYCME_RS11930 (WP_020933173.1, 218 aa)
- CmoM, tRNA-U34 5-carboxymethoxyuridine methylase CmoM (COG2227; EC:2.1.1.-): CYCME_RS00955 (WP_016390379.1, 205 aa), CYCME_RS05740 (WP_015006063.1, 236 aa), CYCME_RS06960 (WP_189244271.1, 270 aa), CYCME_RS11000 (WP_020933059.1, 272 aa), CYCME_RS12175 (WP_020933207.1, 714 aa)
- TapT, tRNA-U47 aminocarboxypropyltransferase TapT (COG1187; EC:2.5.1.25): CYCME_RS08970 (WP_015005555.1, 264 aa)
  a uridine in tRNA + S-adenosyl-L-methionine = a 3-[(3S)-3-amino-3-carboxypropyl]uridine in tRNA + S-methyl-5'-thioadenosine + H(+)
- TrmL, tRNA(Leu) C34 or U34 (ribose-2'-O)-methylase TrmL, contains SPOUT domain (COG0219; EC 2.1.1.207): CYCME_RS00155 (WP_015004844.1, 152 aa)
  (1) cytidine(34) in tRNA + S-adenosyl-L-methionine = 2'-O-methylcytidine(34) in tRNA + S-adenosyl-L-homocysteine + H(+). (2) 5-carboxymethylaminomethyluridine(34) in tRNA(Leu) + S-adenosyl-L-methionine = 5-carboxymethylaminomethyl-2'-O-methyluridine(34) in tRNA(Leu) + S-adenosyl-L-homocysteine + H(+)
- Trm14, tRNA-G6 N2-methylase Trm14 (COG0116; EC 2.1.1.256): CYCME_RS02450 (WP_020932047.1, 734 aa)
  guanosine(6) in tRNA + S-adenosyl-L-methionine = N(2)-methylguanosine(6) in tRNA + S-adenosyl-L-homocysteine + H(+)
- TruA, tRNA-U38,U39,U40 pseudouridine synthase TruA (COG0101; EC 5.4.99.12): CYCME_RS07360 (WP_015005890.1, 269 aa)
  uridine(38/39/40) in tRNA = pseudouridine(38/39/40) in tRNA
- TruB, tRNA-U55 pseudouridine synthase TruB (COG0130; EC 5.4.99.25): CYCME_RS04335 (WP_015006381.1, 302 aa)
  uridine(55) in tRNA = pseudouridine(55) in tRNA
- TruD, tRNA(Glu) U13 pseudouridine synthase TruD (COG0585; EC 5.4.99.27): CYCME_RS07585 (WP_020932683.1, 348 aa)
  uridine(13) in tRNA = pseudouridine(13) in tRNA
Not found in this genome: MiaE (COG4445), TcdA (COG1179), Pcc1 (COG2892), Trm11 (COG1041), MnmC (COG4121), CCA1 (COG1746), Cgi121 (COG1617), Gcd14 (COG2519), Pus10 (COG1258), SEN2 (COG1676), SelU (COG2603), Tan1 (COG1818), Thg1 (COG4021), TiaS (COG1571), TmcA (COG1444), TmcAL (COG1323), Trl1 (COG5324), Trm5 (COG2520), TrmFO (COG1206), Dcm (COG0270), TrmK (COG2384), TrmN6 (COG4123), TrmO (COG1720), TrmR (COG4122), TrmY (COG1901), Trm1 (COG1867), Trm10 (COG2419), Tyw1 (COG0731), Tyw3 (COG1590),  (COG2117)
